Urate degradation in Gloeocapsopsis dulcis AAB1 = 1H9

Class: Purine metabolism. Proteins placed by automatic annotation (unreviewed entries).

Sub-pathway: (S)-allantoin from urate
Step 3 of 3: 2-oxo-4-hydroxy-4-carboxy-5-ureidoimidazoline decarboxylase (EC 4.1.1.97). Genes: BWI75_04990 (A0A6N8FT24)
  5-hydroxy-2-oxo-4-ureido-2,5-dihydro-1H-imidazole-5-carboxylate + H(+) = (S)-allantoin + CO2 [RHEA:26301]
